Lipopolysaccharide biosynthesis in Pararobbsia alpina

Class: Bacterial outer membrane biogenesis. Proteins placed by automatic annotation (unreviewed entries).

Member: 3-deoxy-8-phosphooctulonate synthase (EC 2.5.1.55). Genes: kdsA (LMG28138_01590, A0A6S7B904)
  D-arabinose 5-phosphate + phosphoenolpyruvate + H2O = 3-deoxy-alpha-D-manno-2-octulosonate-8-phosphate + phosphate [RHEA:14053]
